CDP-diacylglycerol biosynthesis in Myotis brandtii

Class: Phospholipid metabolism. Proteins placed by automatic annotation (unreviewed entries).

Sub-pathway: CDP-diacylglycerol from sn-glycerol 3-phosphate
Step 1 of 3: glycerol-3-phosphate 1-O-acyltransferase (EC 2.3.1.15). Genes: D623_10027949 (S7PWL6)
  sn-glycerol 3-phosphate + an acyl-CoA = a 1-acyl-sn-glycero-3-phosphate + CoA [RHEA:15325]
  sn-glycerol 3-phosphate + hexadecanoyl-CoA = 1-hexadecanoyl-sn-glycero-3-phosphate + CoA [RHEA:35723]
  sn-glycerol 3-phosphate + (9Z)-octadecenoyl-CoA = 1-(9Z-octadecenoyl)-sn-glycero-3-phosphate + CoA [RHEA:37199]
  dodecanoyl-CoA + sn-glycerol 3-phosphate = 1-dodecanoyl-sn-glycerol 3-phosphate + CoA [RHEA:35727]
  (9Z,12Z)-octadecadienoyl-CoA + sn-glycerol 3-phosphate = 1-(9Z,12Z)-octadecadienoyl-sn-glycero-3-phosphate + CoA [RHEA:37203]
  sn-glycerol 3-phosphate + octadecanoyl-CoA = 1-octadecanoyl-sn-glycero-3-phosphate + CoA [RHEA:37195]
  1-acyl-sn-glycero-3-phospho-(1'-sn-glycerol) + an acyl-CoA = a 1,2-diacyl-sn-glycero-3-phospho-(1'-sn-glycerol) + CoA [RHEA:33203]
Step 3 of 3: phosphatidate cytidylyltransferase (EC 2.7.7.41). Genes: D623_10032329 (S7PQ48)
  a 1,2-diacyl-sn-glycero-3-phosphate + CTP + H(+) = a CDP-1,2-diacyl-sn-glycerol + diphosphate [RHEA:16229]
  1,2-di-(9Z,12Z-octadecadienoyl)-sn-glycero-3-phosphate + CTP + H(+) = 1,2-di-(9Z,12Z-octadecadienoyl)-sn-glycero-3-cytidine-5'-diphosphate + diphosphate [RHEA:45672]
  1,2-di-(5Z,8Z,11Z,14Z)-eicosatetraenoyl-sn-glycero-3-phosphate + CTP + H(+) = 1,2-di-(5Z,8Z,11Z,14Z-eicosatetraenoyl)-sn-glycero-3-cytidine-5'-diphosphate + diphosphate [RHEA:45656]
  1-octadecanoyl-2-(5Z,8Z,11Z,14Z-eicosatetraenoyl)-sn-glycero-3-phosphate + CTP + H(+) = 1-octadecanoyl-2-(5Z,8Z,11Z,14Z-eicosatetraenoyl)-sn-glycero-3-cytidine-5'-diphosphate + diphosphate [RHEA:45648]
  1-octadecanoyl-2-(9Z,12Z-octadecadienoyl)-sn-glycero-3-phosphate + CTP + H(+) = 1-octadecanoyl-2-(9Z,12Z-octadecadienoyl)-sn-glycero-3-cytidine-5'-diphosphate + diphosphate [RHEA:45660]
  1-octadecanoyl-2-(9Z-octadecenoyl)-sn-glycero-3-phosphate + CTP + H(+) = 1-octadecanoyl-2-(9Z-octadecenoyl)-sn-glycero-3-cytidine-5'-diphosphate + diphosphate [RHEA:45664]
  1-octadecanoyl-2-(4Z,7Z,10Z,13Z,16Z,19Z-docosahexaenoyl)-sn-glycero-3-phosphate + CTP + H(+) = 1-octadecanoyl-2-(4Z,7Z,10Z,13Z,16Z,19Z-docosahexaenoyl)-sn-glycero-3-cytidine-5'-diphosphate + diphosphate [RHEA:45668]
  1,2-di-(9Z-octadecenoyl)-sn-glycero-3-phosphate + CTP + H(+) = 1,2-di-(9Z-octadecenoyl)-sn-glycero-3-cytidine-5'-diphosphate + diphosphate [RHEA:45676]
  1-hexadecanoyl-2-(5Z,8Z,11Z,14Z-eicosatetraenoyl)-sn-glycero-3-phosphate + CTP + H(+) = 1-hexadecanoyl-2-(5Z,8Z,11Z,14Z-eicosatetraenoyl)-sn-glycero-3-cytidine-5'-diphosphate + diphosphate [RHEA:45652]
Step 3 of 3: phosphatidate cytidylyltransferase (EC 2.7.7.41). Genes: D623_10021196 (S7PP50)
  a 1,2-diacyl-sn-glycero-3-phosphate + CTP + H(+) = a CDP-1,2-diacyl-sn-glycerol + diphosphate [RHEA:16229]
  1,2-di-(9Z,12Z-octadecadienoyl)-sn-glycero-3-phosphate + CTP + H(+) = 1,2-di-(9Z,12Z-octadecadienoyl)-sn-glycero-3-cytidine-5'-diphosphate + diphosphate [RHEA:45672]
  1,2-di-(9Z-octadecenoyl)-sn-glycero-3-phosphate + CTP + H(+) = 1,2-di-(9Z-octadecenoyl)-sn-glycero-3-cytidine-5'-diphosphate + diphosphate [RHEA:45676]
  1-hexadecanoyl-2-(5Z,8Z,11Z,14Z-eicosatetraenoyl)-sn-glycero-3-phosphate + CTP + H(+) = 1-hexadecanoyl-2-(5Z,8Z,11Z,14Z-eicosatetraenoyl)-sn-glycero-3-cytidine-5'-diphosphate + diphosphate [RHEA:45652]
  1-octadecanoyl-2-(9Z-octadecenoyl)-sn-glycero-3-phosphate + CTP + H(+) = 1-octadecanoyl-2-(9Z-octadecenoyl)-sn-glycero-3-cytidine-5'-diphosphate + diphosphate [RHEA:45664]
  1-octadecanoyl-2-(4Z,7Z,10Z,13Z,16Z,19Z-docosahexaenoyl)-sn-glycero-3-phosphate + CTP + H(+) = 1-octadecanoyl-2-(4Z,7Z,10Z,13Z,16Z,19Z-docosahexaenoyl)-sn-glycero-3-cytidine-5'-diphosphate + diphosphate [RHEA:45668]
  1-octadecanoyl-2-(9Z,12Z-octadecadienoyl)-sn-glycero-3-phosphate + CTP + H(+) = 1-octadecanoyl-2-(9Z,12Z-octadecadienoyl)-sn-glycero-3-cytidine-5'-diphosphate + diphosphate [RHEA:45660]
  1,2-di-(5Z,8Z,11Z,14Z)-eicosatetraenoyl-sn-glycero-3-phosphate + CTP + H(+) = 1,2-di-(5Z,8Z,11Z,14Z-eicosatetraenoyl)-sn-glycero-3-cytidine-5'-diphosphate + diphosphate [RHEA:45656]
  1-octadecanoyl-2-(5Z,8Z,11Z,14Z-eicosatetraenoyl)-sn-glycero-3-phosphate + CTP + H(+) = 1-octadecanoyl-2-(5Z,8Z,11Z,14Z-eicosatetraenoyl)-sn-glycero-3-cytidine-5'-diphosphate + diphosphate [RHEA:45648]

Not placed at a step:
Other members. Genes: D623_10028304 (S7N279)
